Organism: Pan troglodytes

Ligands in cell-cell communication lists:
1. EPHA1: listed by ConnectomeDB2025; inferred from the human pair; PMID 22568954
2. EPHA10: listed by ConnectomeDB2025; inferred from the human pair; PMID 15777695
3. EPHA2: listed by ConnectomeDB2025; inferred from the human pair; PMID 15777695, 22568954
4. EPHA3: listed by ConnectomeDB2025; inferred from the human pair; PMID 10958785, 22568954
5. EPHA4: listed by ConnectomeDB2025; inferred from the human pair; PMID 22568954
6. EPHA5: listed by ConnectomeDB2025; inferred from the human pair; PMID 22568954
7. EPHA6: listed by ConnectomeDB2025; inferred from the human pair; PMID 22568954
8. EPHA7: listed by ConnectomeDB2025; inferred from the human pair; PMID 22568954
9. EPHA8: listed by ConnectomeDB2025; inferred from the human pair; PMID 22568954
10. EPHB2: listed by ConnectomeDB2025; inferred from the human pair; PMID 22568954

Receptor: EFNA2